# Protein modification > phosphorylation > CMGC protein kinase superfamily > CDK protein kinase families > protein kinase (CDKF/CDK20)

Organism: Brassica oleracea
Source: MapMan bin assignment (PLAZA 5.0)

Genes assigned to this bin (1):
- BolC1t01016H

Identifier: 18.4.3.1.6
Parent bin: Protein modification > phosphorylation > CMGC protein kinase superfamily > CDK protein kinase families
